Glycosylphosphatidylinositol-anchor biosynthesis in Janibacter alkaliphilus

Class: Glycolipid biosynthesis. Proteins placed by automatic annotation (unreviewed entries).

Other members. Genes: BJY28_001769 (A0A852X781)
